Phosphonate and phosphinate metabolism - Bordetella trematum
KEGG pathway btrm00440
Organism: Bordetella trematum (Prokaryotes > Bacteria > Betaproteobacteria > Bordetella)
Projected from a reference pathway through KEGG orthologs, so not all of it need apply to this organism.
Only part of this genome's gene assignments is listed here.
Class: Metabolism > Metabolism of other amino acids

Natural products containing carbon-phosphorous bonds, so-called C-P compounds, are derivatives of phosphonate and phosphinate with substitution of alkyl group for hydrogen of phosphorus-hydrogen bonds. C-P compounds have been found in many organisms, but only protists and bacteria, mostly Actinobacteria, have biosynthetic capacity. A common reaction in the biosynthetic pathway is C-P bond forming reaction from phosphoenolpyruvate (PEP) to phosphonopyruvate (PnPy) catalyzed by PEP phosphomutase. 2-Aminoethylphosphonate (AEP) is the most abundant C-P compound in the natural world. AEP derivatives include phosphonoprotein, phosphonoglycan, and phosphonolipid. Other known C-P compounds are bioactive substances used in medicine (antibiotics) and agriculture (herbicide) such as fosfomycin, FR-33289, rhizocticin, and bialaphos.

## Reactions
* Phosphonoacetaldehyde => Acetaldehyde. Phosphonoacetaldehyde + H2O <=> Acetaldehyde + Orthophosphate (R00747, EC 3.11.1.1). Catalysed by phosphonoacetaldehyde hydrolase: phnX (SAMEA390648702668).
